One subsystem of EMBL GEMs bacterium A37T11, a genome-scale metabolic model of bacterium A37T11: 18 reactions and 24 genes.
The model file names no subsystems; reactions are grouped by the subsystem or pathway that their identifiers have in BiGG, VMH, KEGG or MetaCyc, so a group may be only a fragment of its pathway.

1. Alcohol dehydrogenase (ethanol, NADP), EC 1.1.1.1, 1.1.1.184, 1.1.1.2
   Ethanol + NADP+ <-> Acetaldehyde + H+ + NADPH  (cytosol)
   Genes: WP_092387966.1

2. Enolase, EC 4.2.1.11
   D-Glycerate 2-phosphate <-> H2O + Phosphoenolpyruvate  (cytosol)
   Genes: WP_092390082.1

3. Pyruvate kinase, EC 2.7.1.40
   ADP + H+ + Phosphoenolpyruvate -> ATP + Pyruvate  (cytosol)
   Genes: WP_092393199.1 or WP_092393205.1

4. Glucose-1-phosphatase, EC 3.1.3.10
   D-Glucose 1-phosphate + H2O -> D-Glucose + Phosphate  (periplasm)
   Genes: WP_092389287.1

5. Glycine-cleavage complex, EC 1.8.1.4
   NAD+ + Dihydrolipolprotein -> H+ + NADH + Lipoylprotein  (cytosol)
   Genes: WP_092392610.1

6. Hexokinase (D-glucose:ATP), EC 2.7.1.2
   ATP + D-Glucose -> ADP + D-Glucose 6-phosphate + H+  (cytosol)
   Genes: WP_092389022.1 or WP_092391863.1 or WP_092391971.1

7. Glucose-6-phosphate isomerase, EC 5.3.1.9
   D-Glucose 6-phosphate <-> D-Fructose 6-phosphate  (cytosol)
   Genes: WP_092392492.1

8. Phosphofructokinase, EC 2.7.1.11
   ATP + D-Fructose 6-phosphate -> ADP + D-Fructose 1,6-bisphosphate + H+  (cytosol)
   Genes: WP_092390823.1

9. Fructose-bisphosphate aldolase, EC 4.1.2.13
   D-Fructose 1,6-bisphosphate <-> Dihydroxyacetone phosphate + Glyceraldehyde 3-phosphate  (cytosol)
   Genes: WP_092389149.1

10. Triose-phosphate isomerase, EC 5.3.1.1
   Dihydroxyacetone phosphate <-> Glyceraldehyde 3-phosphate  (cytosol)
   Genes: WP_092391146.1 or WP_092392185.1

11. Glyceraldehyde-3-phosphate dehydrogenase, EC 1.2.1.59
   Glyceraldehyde 3-phosphate + NAD+ + Phosphate <-> 3-Phospho-D-glyceroyl phosphate + H+ + NADH  (cytosol)
   Genes: WP_092388968.1 or WP_092391145.1

12. Phosphoglycerate kinase, EC 2.7.2.3
   3-Phospho-D-glycerate + ATP <-> 3-Phospho-D-glyceroyl phosphate + ADP  (cytosol)
   Genes: WP_092391146.1

13. Phosphoglycerate mutase, EC 5.4.2.12
   D-Glycerate 2-phosphate <-> 3-Phospho-D-glycerate  (cytosol)
   Genes: WP_092389251.1 or WP_092389413.1 or WP_092390136.1 or WP_092391010.1 or WP_092391758.1

14. 1,4-alpha-glucan branching enzyme (glycogen -> bglycogen), EC 2.4.1.18
   Glycogen -> Branching glycogen  (cytosol)
   Genes: WP_092389291.1

15. Glycogen debranching enzyme (bglycogen -> glycogen), EC 2.4.1.18
   Branching glycogen -> Glycogen  (cytosol)

16. Glycogen phosphorylase
   Glycogen + Phosphate -> D-Glucose 1-phosphate  (cytosol)
   Genes: WP_092389291.1

17. Glucose-1-phosphate adenylyltransferase, EC 2.7.7.27
   ATP + D-Glucose 1-phosphate + H+ -> ADPglucose + Diphosphate  (cytosol)
   Genes: WP_092389287.1

18. Glycogen synthase (ADPGlc), EC 2.4.1.21
   ADPglucose -> ADP + Glycogen + H+  (cytosol)
   Genes: WP_092389289.1 or WP_092392783.1

Subsystem: Glycolysis / Gluconeogenesis